One subsystem of EMBL GEMs Aquitalea pelogenes CCM 7557, a genome-scale metabolic model of Aquitalea pelogenes CCM 7557: 10 reactions and 11 genes.
The model file names no subsystems; reactions are grouped by the subsystem or pathway that their identifiers have in BiGG, VMH, KEGG or MetaCyc, so a group may be only a fragment of its pathway.

1. Folate reductase, EC 1.5.1.3
   NADPH + Folate → 7,8-Dihydrofolate + NADP+  (cytosol)
   Genes: WP_062790696.1

2. Glycolaldehyde dehydrogenase, EC 1.2.1.21
   Glycolaldehyde + H2O + NAD+ → Glycolate + 2 H+ + NADH  (cytosol)
   Genes: WP_062786516.1 or WP_062787633.1

3. 2-amino-4-hydroxy-6-hydroxymethyldihydropteridine diphosphokinase
   ATP + 2 Amino 4 hydroxy 6 hydroxymethyl 7 8 dihydropteridine → AMP + H+ + 2 Amino 4 hydroxy 6 hydroxymethyl 7 8 dihydropteridine diphosphate  (cytosol)
   Genes: WP_062789340.1

4. Dihydropteroate synthase, EC 2.5.1.15
   4-Aminobenzoate + 2 Amino 4 hydroxy 6 hydroxymethyl 7 8 dihydropteridine diphosphate → Dihydropteroate + Diphosphate  (cytosol)
   Genes: WP_045845431.1

5. Methylenetetrahydrofolate dehydrogenase  NAD, EC 1.5.1.15
   5,10-Methylenetetrahydrofolate + NAD+ → 5,10-Methenyltetrahydrofolate + NADH  (cytosol)
   Genes: WP_062787777.1

6. Methenyltetrahydrofolate cyclohydrolase, EC 3.5.4.9
   H2O + 5,10-Methenyltetrahydrofolate ⇌ 10-Formyltetrahydrofolate + H+  (cytosol)

7. Formyltetrahydrofolate deformylase, EC 3.5.1.10
   10-Formyltetrahydrofolate + H2O → Formate + H+ + 5,6,7,8-Tetrahydrofolate  (cytosol)
   Genes: WP_062789409.1 or WP_062791050.1

8. Tetrahydrofolate aminomethyltransferase, EC 2.1.2.10
   H2O + 5,10-Methenyltetrahydrofolate → 5-Formyltetrahydrofolate + H+  (cytosol)
   Genes: WP_045845685.1

9. Aminomethyltransferase, EC 2.1.2.10
   5-Formyltetrahydrofolate + H+ → H2O + 5,10-Methenyltetrahydrofolate  (cytosol)
   Genes: WP_062790410.1

10. 5 10 methylenetetrahydrofolatereductase  NADPH, EC 1.5.1.20
   2 H+ + 5,10-Methylenetetrahydrofolate + NADPH → 5-Methyltetrahydrofolate + NADP+  (cytosol)
   Genes: WP_045846644.1

Subsystem: Folate Metabolism